One subsystem of Gut microbiome atlas model msp_0759, a genome-scale metabolic model of unclassified Clostridiales 5 (metagenomic species pangenome msp_0759): 7 reactions.
The model file names no subsystems; reactions are grouped by the subsystem or pathway that their identifiers have in BiGG, VMH, KEGG or MetaCyc, so a group may be only a fragment of its pathway.

reaction | equation | compartment | EC | gene rule | PMID
Formate:NAD+ oxidoreductase | NAD + Formate -> NADH + CO2 | cytosol | 1.2.1.2 | - | -
glycine synthase | NAD + Glycine + Tetrahydrofolate <-> NADH + CO2 + NH3 + 5-10-Methylenetetrahydrofolate | cytosol | 2.1.2.10 | - | -
glycolaldehyde:NAD+ oxidoreductase | H2O + NAD + Glycolaldehyde -> NADH + 2 H+ + Glycolate | cytosol | 1.2.1.21 | - | -
(S)-2-Hydroxy-acid:oxygen 2-oxidoreductase | O2 + Glycolate -> H2O2 + Glyoxalate | cytosol | 1.1.3.15 | - | -
Glycolate:NAD+ oxidoreductase | NADH + Glyoxalate + H+ -> NAD + Glycolate | cytosol | 1.1.1.26, 1.1.1.29 | - | -
2-Phosphoglycolate phosphohydrolase | H2O + 2-Phosphoglycolate -> Phosphate + H+ + Glycolate | cytosol | 3.1.3.18 | - | -
(3R)-3-Hydroxybutanoyl-CoA hydro-lyase | (R)-3-Hydroxybutanoyl-CoA <-> H2O + Crotonyl-CoA | cytosol | 4.2.1.55 | - | -

Subsystem: Glyoxylate and dicarboxylate metabolism